Organism: Mangrovivirga cuniculi R1DC9, genome GCF_005166025.1 (Bacteroidota); 3 of 3 orthologous groups of one pathway present.

- ThrB, Homoserine kinase (COG0083; EC 2.7.1.39): DCC35_RS15085 (WP_137091590.1, 317 aa)
  L-homoserine + ATP = O-phospho-L-homoserine + ADP + H(+)
- SrkA, Homoserine kinase (COG2334; EC 2.7.1.39): DCC35_RS06805 (WP_137090070.1, 328 aa)
  L-homoserine + ATP = O-phospho-L-homoserine + ADP + H(+)
- ThrC, Threonine synthase (COG0498; EC 4.2.3.1): DCC35_RS15080 (WP_246070039.1, 439 aa)
  O-phospho-L-homoserine + H2O = L-threonine + phosphate

Pathway or system: Threonine biosynthesis.
